UDP-N-acetyl-alpha-D-glucosamine biosynthesis in Aquicella lusitana

Class: Nucleotide-sugar biosynthesis. Proteins placed by automatic annotation (unreviewed entries).

Sub-pathway: UDP-N-acetyl-alpha-D-glucosamine from N-acetyl-alpha-D-glucosamine 1-phosphate
Step 1 of 1: UDP-N-acetylglucosamine diphosphorylase (EC 2.7.7.23); glucosamine-1-phosphate N-acetyltransferase (EC 2.3.1.157). Genes: glmU (C8D86_12419, A0A370GAK3)
  N-acetyl-alpha-D-glucosamine 1-phosphate + UTP + H(+) = UDP-N-acetyl-alpha-D-glucosamine + diphosphate [RHEA:13509]
  alpha-D-glucosamine 1-phosphate + acetyl-CoA = N-acetyl-alpha-D-glucosamine 1-phosphate + CoA + H(+) [RHEA:13725]
